Organism: Isoptericola variabilis 225. Proteins placed by automatic annotation (unreviewed entries).

Sub-pathway: D-glyceraldehyde 3-phosphate and glycerone phosphate from D-glucose
Step 2 of 4: glucose-6-phosphate isomerase (EC 5.3.1.9). Genes: pgi (Isova_2819, F6FV79)
  alpha-D-glucose 6-phosphate = beta-D-fructose 6-phosphate [RHEA:11816]
Step 3 of 4: diphosphate--fructose-6-phosphate 1-phosphotransferase (EC 2.7.1.90). Genes: pfp (Isova_1814, F6FWI6)
  beta-D-fructose 6-phosphate + diphosphate = beta-D-fructose 1,6-bisphosphate + phosphate + H(+) [RHEA:13613]
Step 4 of 4: fructose-bisphosphate aldolase (EC 4.1.2.13). Genes: Isova_0308 (F6FSW8)
  beta-D-fructose 1,6-bisphosphate = D-glyceraldehyde 3-phosphate + dihydroxyacetone phosphate [RHEA:14729]

Sub-pathway: D-glyceraldehyde 3-phosphate from glycerone phosphate
Step 1 of 1: triose-phosphate isomerase (EC 5.3.1.1). Genes: tpiA (Isova_1489, F6FUC2)
  D-glyceraldehyde 3-phosphate = dihydroxyacetone phosphate [RHEA:18585]

Sub-pathway: pyruvate from D-glyceraldehyde 3-phosphate
Step 2 of 5: phosphoglycerate kinase (EC 2.7.2.3). Genes: pgk (Isova_1488, F6FUC1)
  (2R)-3-phosphoglycerate + ATP = (2R)-3-phospho-glyceroyl phosphate + ADP [RHEA:14801]
Step 3 of 5: phosphoglycerate mutase (2,3-diphosphoglycerate-dependent) (EC 5.4.2.11); phosphoglycerate mutase (2,3-diphosphoglycerate-independent) (EC 5.4.2.12). Genes: gpmA (Isova_2638, F6FTX0)
  (2R)-2-phosphoglycerate = (2R)-3-phosphoglycerate [RHEA:15901]
Step 4 of 5: phosphopyruvate hydratase (EC 4.2.1.11). Genes: eno (Isova_2497, F6FSP5)
  (2R)-2-phosphoglycerate = phosphoenolpyruvate + H2O [RHEA:10164]
Step 5 of 5: pyruvate kinase (EC 2.7.1.40). Genes: Isova_1466 (F6FU99)
  pyruvate + ATP = phosphoenolpyruvate + ADP + H(+) [RHEA:18157]

Pathway: glycolysis (carbohydrate degradation) in Isoptericola variabilis 225.
